Mureine biosynthesis in Clostridium botulinum A ATCC 3502

Genome GCF_000063585.1 (Clostridia); 11 of 11 orthologous groups present.

- MurA, UDP-N-acetylglucosamine enolpyruvyl transferase (COG0766; EC 2.5.1.7): CBO_RS00960 (WP_011947989.1, 418 aa), CBO_RS17730 (WP_003359322.1, 417 aa)
  phosphoenolpyruvate + UDP-N-acetyl-alpha-D-glucosamine = UDP-N-acetyl-3-O-(1-carboxyvinyl)-alpha-D-glucosamine + phosphate
- MurB, UDP-N-acetylmuramate dehydrogenase (COG0812; 1.3.1.98): CBO_RS16705 (WP_012048307.1, 306 aa)
  UDP-N-acetyl-alpha-D-muramate + NADP(+) = UDP-N-acetyl-3-O-(1-carboxyvinyl)-alpha-D-glucosamine + NADPH + H(+)
- MurC, UDP-N-acetylmuramate-alanine ligase (COG0773; EC 6.3.2.8): CBO_RS17640 (WP_012048388.1, 458 aa)
  UDP-N-acetyl-alpha-D-muramate + L-alanine + ATP = UDP-N-acetyl-alpha-D-muramoyl-L-alanine + ADP + phosphate + H(+)
- MurD, UDP-N-acetylmuramoylalanine-D-glutamate ligase (COG0771; EC 6.3.2.9): CBO_RS17470 (WP_012048369.1, 458 aa)
  UDP-N-acetyl-alpha-D-muramoyl-L-alanine + D-glutamate + ATP = UDP-N-acetyl-alpha-D-muramoyl-L-alanyl-D-glutamate + ADP + phosphate + H(+)
- MurE, UDP-N-acetylmuramyl tripeptide synthase (COG0769; EC 6.3.2.13): CBO_RS00765 (WP_011947968.1, 873 aa), CBO_RS02220 (WP_011948178.1, 453 aa), CBO_RS07255 (WP_011949035.1, 483 aa)
  UDP-N-acetyl-alpha-D-muramoyl-L-alanyl-D-glutamate + meso-2,6-diaminopimelate + ATP = UDP-N-acetyl-alpha-D-muramoyl-L-alanyl-gamma-D-glutamyl-meso-2,6-diaminopimelate + ADP + phosphate + H(+)
- MurF, UDP-N-acetylmuramyl pentapeptide synthase (COG0770; EC 6.3.2.10): CBO_RS07260 (WP_011949036.1, 462 aa)
  UDP-N-acetyl-alpha-D-muramoyl-L-alanyl-gamma-D-glutamyl-L-lysine + D-alanyl-D-alanine + ATP = UDP-N-acetyl-alpha-D-muramoyl-L-alanyl-gamma-D-glutamyl-L-lysyl-D-alanyl-D-alanine + ADP + phosphate + H(+)
- Rfe, UDP-N-acetylmuramyl pentapeptide phosphotransferase/UDP-N-acetylglucosamine-1-phosphate transferase (COG0472; EC 2.7.8.13): CBO_RS00900 (WP_003356585.1, 344 aa), CBO_RS04550 (WP_011948574.1, 317 aa), CBO_RS07265 (WP_003358738.1, 317 aa)
  UDP-N-acetyl-alpha-D-muramoyl-L-alanyl-gamma-D-glutamyl-L-lysyl-D-alanyl-D-alanine + di-trans,octa-cis-undecaprenyl phosphate = Mur2Ac(oyl-L-Ala-gamma-D-Glu-L-Lys-D-Ala-D-Ala)-di-trans,octa-cis-undecaprenyl diphosphate + UMP
- MurG, UDP-N-acetylglucosamine:LPS N-acetylglucosamine transferase (COG0707; EC 2.4.1.227): CBO_RS00800 (WP_011947974.1, 413 aa), CBO_RS13535 (WP_011987044.1, 354 aa)
  Mur2Ac(oyl-L-Ala-gamma-D-Glu-L-Lys-D-Ala-D-Ala)-di-trans,octa-cis-undecaprenyl diphosphate + UDP-N-acetyl-alpha-D-glucosamine = beta-D-GlcNAc-(1->4)-Mur2Ac(oyl-L-Ala-gamma-D-Glu-L-Lys-D-Ala-D-Ala)-di-trans,octa-cis-undecaprenyl diphosphate + UDP + H(+)
- MurI, Glutamate racemase (COG0796; EC 5.1.1.3): CBO_RS17715 (WP_012048400.1, 257 aa)
  L-glutamate = D-glutamate
- DdlA, D-alanine-D-alanine ligase (COG1181; EC 6.3.2.4): CBO_RS00765 (WP_011947968.1, 873 aa), CBO_RS02450 (WP_003356163.1, 300 aa)
  2 D-alanine + ATP = D-alanyl-D-alanine + ADP + phosphate + H(+)
- Alr, Alanine racemase (COG0787; EC 5.1.1.1): CBO_RS01555 (WP_003396112.1, 404 aa), CBO_RS08200 (WP_003358988.1, 389 aa), CBO_RS16805 (WP_012048315.1, 386 aa)
  L-alanine = D-alanine
